Protein translocation > chloroplast > inner envelope Sec2 post-import insertion system > component SecE2
Elaeis guineensis, MapMan bin assignment (PLAZA 5.0)

Identifier: 23.1.4.3
Parent bin: Protein translocation > chloroplast > inner envelope Sec2 post-import insertion system

Genes assigned to this bin (2):
- p5.00_sc00652_p0003
- p5.00_sc00260_p0011
